Pyruvate metabolism - Coccidioides immitis
KEGG pathway cim00620
Organism: Coccidioides immitis (Eukaryotes > Fungi > Ascomycetes > Eurotiomycetes)
Projected from a reference pathway through KEGG orthologs, so not all of it need apply to this organism.
Class: Metabolism > Carbohydrate metabolism

## Pyruvate oxidation, pyruvate => acetyl-CoA (module M00307, complete in this genome)
(1) Pyruvate + Thiamin diphosphate => 2-(alpha-Hydroxyethyl)thiamine diphosphate. Pyruvate + Thiamin diphosphate <=> 2-(alpha-Hydroxyethyl)thiamine diphosphate + CO2 (R00014, EC 1.2.4.1). Catalysed by pyruvate dehydrogenase E1 component subunit alpha: CIMG_02447; pyruvate dehydrogenase E1 component subunit beta: CIMG_08468.
(2) 2-(alpha-Hydroxyethyl)thiamine diphosphate + Enzyme N6-(lipoyl)lysine <=> [Dihydrolipoyllysine-residue acetyltransferase] S-acetyldihydrolipoyllysine + Thiamin diphosphate (R03270, EC 1.2.4.1). Catalysed by pyruvate dehydrogenase E1 component subunit alpha: CIMG_02447; pyruvate dehydrogenase E1 component subunit beta: CIMG_08468.
(3) [Dihydrolipoyllysine-residue acetyltransferase] S-acetyldihydrolipoyllysine <=> Acetyl-CoA + Enzyme N6-(dihydrolipoyl)lysine. Acetyl-CoA + Enzyme N6-(dihydrolipoyl)lysine <=> CoA + [Dihydrolipoyllysine-residue acetyltransferase] S-acetyldihydrolipoyllysine (R02569, EC 2.3.1.12). Catalysed by pyruvate dehydrogenase E2 component (dihydrolipoyllysine-residue acetyltransferase): CIMG_05459.
Alternative to steps 1-3: Pyruvate => Acetyl-CoA. Pyruvate + CoA + NAD+ <=> Acetyl-CoA + CO2 + NADH + H+ (R00209, EC 1.2.1.104). Catalysed by pyruvate dehydrogenase E1 component subunit alpha: CIMG_02447; pyruvate dehydrogenase E1 component subunit beta: CIMG_08468; dihydrolipoyl dehydrogenase: CIMG_05551; pyruvate dehydrogenase E2 component (dihydrolipoyllysine-residue acetyltransferase): CIMG_05459.
(4) Enzyme N6-(dihydrolipoyl)lysine <=> Enzyme N6-(lipoyl)lysine. Enzyme N6-(dihydrolipoyl)lysine + NAD+ <=> Enzyme N6-(lipoyl)lysine + NADH + H+ (R07618, EC 1.8.1.4). Catalysed by dihydrolipoyl dehydrogenase: CIMG_05551.

## Further reactions
(S)-Malate <=> Pyruvate + CO2. (S)-Malate + NADP+ <=> Pyruvate + CO2 + NADPH + H+ (R00216, EC 1.1.1.40). Catalysed by malate dehydrogenase (oxaloacetate-decarboxylating)(NADP+): CIMG_00874.
Acetyl phosphate <=> Acetate. ATP + Acetate <=> ADP + Acetyl phosphate (R00315, EC 2.7.2.1). Catalysed by acetate kinase: CIMG_03756.
Oxaloacetate <=> (S)-Malate. (S)-Malate + NAD+ <=> Oxaloacetate + NADH + H+ (R00342, EC 1.1.1.37). Catalysed by malate dehydrogenase: CIMG_02580, CIMG_05466.
Phosphoenolpyruvate => Pyruvate. ATP + Pyruvate <=> ADP + Phosphoenolpyruvate (R00200, EC 2.7.1.40). Catalysed by pyruvate kinase: CIMG_08032.
Acetyl phosphate => Acetate. Acetyl phosphate + H2O <=> Acetate + Orthophosphate (R00317, EC 3.6.1.7). Catalysed by acylphosphatase: CIMG_01050.
Acetyl-CoA => Acetate. Acetyl-CoA + H2O <=> CoA + Acetate (R00227, EC 3.1.2.1). Catalysed by acetyl-CoA hydrolase: CIMG_08724.
Acetate <=> Acetyl adenylate. ATP + Acetate <=> Diphosphate + Acetyl adenylate (R00316, EC 6.2.1.1). Catalysed by acetyl-CoA synthetase: CIMG_01510.
Acetyl adenylate <=> Acetyl-CoA. Acetyl adenylate + CoA <=> AMP + Acetyl-CoA (R00236, EC 6.2.1.1). Catalysed by acetyl-CoA synthetase: CIMG_01510.
Acetyl-CoA => Acetoacetyl-CoA. 2 Acetyl-CoA <=> CoA + Acetoacetyl-CoA (R00238, EC 2.3.1.9). Catalysed by acetyl-CoA C-acetyltransferase: CIMG_02874, CIMG_02262.
Acetyl-CoA => (R)-2-Hydroxybutane-1,2,4-tricarboxylate. Acetyl-CoA + H2O + 2-Oxoglutarate <=> (R)-2-Hydroxybutane-1,2,4-tricarboxylate + CoA (R00271, EC 2.3.3.14). Catalysed by homocitrate synthase: CIMG_09081.
Acetyl-CoA => (S)-Malate. (S)-Malate + CoA <=> Acetyl-CoA + H2O + Glyoxylate (R00472, EC 2.3.3.9). Catalysed by malate synthase: CIMG_10106.
Pyruvate => Oxaloacetate. ATP + Pyruvate + HCO3- <=> ADP + Orthophosphate + Oxaloacetate (R00344, EC 6.4.1.1). Catalysed by pyruvate carboxylase: CIMG_09573.
Acetyl-CoA => Malonyl-CoA. ATP + Acetyl-CoA + HCO3- <=> ADP + Orthophosphate + Malonyl-CoA (R00742, EC 6.4.1.2). Catalysed by acetyl-CoA carboxylase / biotin carboxylase 1: CIMG_00827.
Acetyl-CoA => alpha-Isopropylmalate. alpha-Isopropylmalate + CoA <=> Acetyl-CoA + 3-Methyl-2-oxobutanoic acid + H2O (R01213, EC 2.3.3.13). Catalysed by 2-isopropylmalate synthase: CIMG_03302.
(R)-Lactate => Pyruvate. (R)-Lactate + 2 Ferricytochrome c <=> Pyruvate + 2 Ferrocytochrome c + 2 H+ (R00197, EC 1.1.2.4). Catalysed by D-lactate dehydrogenase (cytochrome): CIMG_00393, CIMG_07713.
Pyruvate => (R)-Lactate. Pyruvate + (R)-2-Hydroxyglutarate <=> (R)-Lactate + 2-Oxoglutarate (R11593, EC 1.1.99.40). Catalysed by (R)-2-hydroxyglutarate---pyruvate transhydrogenase: CIMG_06424.
Oxaloacetate <=> Phosphoenolpyruvate. ATP + Oxaloacetate <=> ADP + Phosphoenolpyruvate + CO2 (R00341, EC 4.1.1.49). Catalysed by phosphoenolpyruvate carboxykinase (ATP): CIMG_01264.
Phosphoenolpyruvate => Pyruvate. Nucleoside triphosphate + Pyruvate <=> NDP + Phosphoenolpyruvate (R02320, EC 2.7.1.40). Catalysed by pyruvate kinase: CIMG_08032.
(S)-Malate <=> Fumarate. (S)-Malate <=> Fumarate + H2O (R01082, EC 4.2.1.2). Catalysed by fumarate hydratase, class II: CIMG_05872.
(S)-Lactate => Pyruvate. (S)-Lactate + 2 Ferricytochrome c <=> Pyruvate + 2 Ferrocytochrome c + 2 H+ (R00196, EC 1.1.2.3). Catalysed by L-lactate dehydrogenase (cytochrome): CIMG_04139, CIMG_08907.
Ethanol <=> Acetaldehyde. Ethanol + NADP+ <=> Acetaldehyde + NADPH + H+ (R00746, EC 1.1.1.2). Catalysed by alcohol dehydrogenase (NADP+): CIMG_10264, CIMG_07810.
Acetaldehyde <=> Acetate. Acetaldehyde + NAD+ + H2O <=> Acetate + NADH + H+ (R00710, EC 1.2.1.3). Catalysed by aldehyde dehydrogenase (NAD+): CIMG_09637, CIMG_09805, CIMG_08871.
Ethanol <=> Acetaldehyde. Ethanol + NAD+ <=> Acetaldehyde + NADH + H+ (R00754, EC 1.1.1.1). Catalysed by S-(hydroxymethyl)glutathione dehydrogenase / alcohol dehydrogenase: CIMG_00198; alcohol dehydrogenase, propanol-preferring: CIMG_06053, CIMG_03030, CIMG_07517.
(R)-S-Lactoylglutathione => (R)-Lactate. (R)-S-Lactoylglutathione + H2O <=> Glutathione + (R)-Lactate (R01736, EC 3.1.2.6). Catalysed by hydroxyacylglutathione hydrolase: CIMG_09281.
Methylglyoxal => (R)-Lactate. (R)-Lactate <=> Methylglyoxal + H2O (R09796, EC 4.2.1.130). Catalysed by D-lactate dehydratase: CIMG_03805.
(R)-S-Lactoylglutathione <=> Methylglyoxal. (R)-S-Lactoylglutathione <=> Glutathione + Methylglyoxal (R02530, EC 4.4.1.5). Catalysed by lactoylglutathione lyase: CIMG_01245.

## Compounds on the reference map, across all species
Pyruvate; Acetyl-CoA; Acetate; Oxaloacetate; Succinate; Formate; Thiamin diphosphate; Phosphoenolpyruvate; Malonyl-CoA; Acetaldehyde; Fumarate; (S)-Malate; (S)-Lactate; Acetyl phosphate; (R)-Lactate; Acetoacetyl-CoA; (S)-Lactaldehyde; Ethanol; Methylglyoxal; (R)-Lactaldehyde; (R)-2-Hydroxybutane-1,2,4-tricarboxylate; (R)-2-Ethylmalate; alpha-Isopropylmalate; Acetylenedicarboxylate; (R)-S-Lactoylglutathione; 2-Hydroxyethylenedicarboxylate; 2-(alpha-Hydroxyethyl)thiamine diphosphate; Acetyl adenylate; 2-Propylmalate; Enzyme N6-(lipoyl)lysine; Enzyme N6-(dihydrolipoyl)lysine; [Dihydrolipoyllysine-residue acetyltransferase] S-acetyldihydrolipoyllysine

## Modules complete in this genome
Pyruvate oxidation, pyruvate => acetyl-CoA (M00307)

## Related pathways
Glycolysis / Gluconeogenesis; Citrate cycle (TCA cycle); Fatty acid biosynthesis; Alanine, aspartate and glutamate metabolism; Glycine, serine and threonine metabolism; Valine, leucine and isoleucine biosynthesis; Lysine biosynthesis; Glyoxylate and dicarboxylate metabolism; Propanoate metabolism; Butanoate metabolism; Nicotinate and nicotinamide metabolism
